EMBL GEMs Atopobium fossor DSM 15642, a genome-scale metabolic model of Atopobium fossor DSM 15642: subsystems with one or two reactions
The model file names no subsystems; reactions are grouped by the subsystem or pathway that their identifiers have in BiGG, VMH, KEGG or MetaCyc, so a group may be only a fragment of its pathway.

Tyrosine metabolism
1. 5 carboxy 2 oxohept 3 enedioate decarboxylation
   H+ + 5-Carboxy-2-oxohept-3-enedioate → CO2 + 2-Hydroxyhepta-2-4-dienedioate  (cytosol)

Lipids
1. Acetyl CoA C acyltransferase  decanoyl CoA, EC 2.3.1.16
   Acetyl-CoA + Decanoyl CoA ⇌ 3-Oxododecanoyl-CoA + Coenzyme A  (cytosol)
2. Acyl CoA dehydrogenase  decanoyl CoA, EC 1.1.1, 1.3.99.3
   Nicotinamide adenine dinucleotide + Decanoyl CoA ⇌ Trans-Dec-2-enoyl-CoA + H+ + Nicotinamide adenine dinucleotide - reduced  (cytosol)

Propanoate metabolism
1. Acetyl-CoA synthase (propionate), EC 6.2.1.17
   ATP + Coenzyme A + Propionate (n-C3:0) → AMP + Propanoyl-CoA + Diphosphate  (cytosol)
2. Propionyl-CoA carboxylase, EC 6.4.1.3
   ATP + Bicarbonate + Propanoyl-CoA → ADP + H+ + (S)-Methylmalonyl-CoA + Phosphate  (cytosol)

Nucleotide Metabolism
1. Adenylate kinase (Inorganic triphosphate), EC 2.7.4.3
   AMP + Inorganic triphosphate ⇌ ADP + Diphosphate  (cytosol)
   Genes: WP_028263471.1
2. 5-Methylcytosine aminohydrolase, EC 3.5.4.1
   H+ + H2O + 5-Methylcytosine ⇌ Ammonium + Thymine  (cytosol)
   Genes: WP_028263549.1

Nucleotides
1. Adenylate kinase (d form)
   DAMP + DATP ⇌ 2 DADP  (cytosol)
   Genes: WP_028263471.1

IMP Biosynthesis
1. Phosphoribosylaminoimidazole carboxylase, EC 4.1.1.21
   5-amino-1-(5-phospho-D-ribosyl)imidazole + CO2 ⇌ 5-amino-1-(5-phospho-D-ribosyl)imidazole-4-carboxylate + H+  (cytosol)
   Genes: WP_028263573.1

Cysteine Metabolism
1. Alanyl aminopeptidase (cys-gly), EC 3.4.13.18
   Cys-Gly + H2O → L-Cysteine + Glycine  (cytosol)
   Genes: WP_028264257.1
2. Sulfate adenyltransferase, EC 2.7.7.4
   ATP + GTP + H2O + Sulfate → Adenosine 5'-phosphosulfate + GDP + Phosphate + Diphosphate  (cytosol)
   Genes: WP_028263504.1

Sulfur metabolism
1. Adenosine 5'-phosphosulfate reductase;, EC 1.8.4.10
   Adenosine 5'-phosphosulfate + Reduced thioredoxin → AMP + 2 H+ + Sulfite + Oxidized thioredoxin  (cytosol)

ARG transport
1. Arginine/ornithine antiporter
   Ornithine [cytosol] + L-Arginine [extracellular space] ⇌ L-Arginine [cytosol] + Ornithine [extracellular space]
   Genes: WP_051353781.1

Aromatic Compound degradation
1. Benzoate CoA ligase, EC 6.2.1.25
   ATP + Coenzyme A + 4 H+ + Benzoate → AMP + Diphosphate + Benzoyl-CoA  (cytosol)
2. Benzoylsuccinyl-CoA thiolase
   Coenzyme A + 4 H+ + O-Succinylbenzoyl-CoA ⇌ Succinyl-CoA + Benzoyl-CoA  (cytosol)

Glycine, serine and threonine metabolism
1. Betaine-aldehyde dehydrogenase, EC 1.2.1.8
   Betaine aldehyde + H2O + Nicotinamide adenine dinucleotide → Glycine betaine + 2 H+ + Nicotinamide adenine dinucleotide - reduced  (cytosol)
2. L-cysteine, EC 4.2.1.22
   Hydrogen sulfide + L-Serine → L-Cysteine + H2O  (cytosol)

Other Amino Acid Metabolism
1. Choline dehydrogenase, EC 1.1.1.1
   Choline + Nicotinamide adenine dinucleotide → Betaine aldehyde + H+ + Nicotinamide adenine dinucleotide - reduced  (cytosol)
   Genes: WP_028264082.1 or WP_051353738.1

Other function
1. Choline dehydrogenase  FAD dependent, EC 1.1.99.1
   Choline + Flavin adenine dinucleotide oxidized → Betaine aldehyde + Flavin adenine dinucleotide reduced  (cytosol)
   Genes: WP_028263436.1

Pyrimidine metabolism
1. DCMP deaminase, EC 3.5.4.12
   DCMP + H+ + H2O ⇌ DUMP + Ammonium  (cytosol)
   Genes: WP_028263361.1
2. Pyrimidine-nucleoside phosphorylase (cytosine), EC 2.4.2.2
   Cytosine + Alpha-D-Ribose 1-phosphate → Cytidine + Phosphate  (cytosol)
   Genes: WP_084522279.1

Secondary transporters
1. 2-dehydro-3-deoxy-D-gluconate transport via proton symport, reversible
   2-Dehydro-3-deoxy-D-gluconate [extracellular space] + H+ [extracellular space] ⇌ 2-Dehydro-3-deoxy-D-gluconate [cytosol] + H+ [cytosol]
   Genes: WP_028263867.1

Glycerolipid metabolism
1. Dihydroxyacetone kinase, EC 2.7.1.29
   ATP + Dihydroxyacetone → ADP + Dihydroxyacetone phosphate + H+  (cytosol)
   Genes: WP_028263335.1

Lysine biosynthesis
1. Dihydrodipicolinate reductase (NADH) reversible, EC 1.3.1.26
   2,3-Dihydrodipicolinate + H+ + Nicotinamide adenine dinucleotide - reduced ⇌ Nicotinamide adenine dinucleotide + 2,3,4,5-Tetrahydrodipicolinate  (cytosol)

Polyprenyl Metabolism
1. Decaprenyl synthase, EC 2.5.1.91
   Farnesyl diphosphate + 7 Isopentenyl diphosphate → 7 Diphosphate + All trans Decaprenyl diphosphate  (cytosol)
   Genes: WP_028264275.1
2. Undecaprenyl-diphosphate synthase
   Isopentenyl diphosphate + All trans Decaprenyl diphosphate → Diphosphate + Undecaprenyl diphosphate  (cytosol)
   Genes: WP_028264275.1

Fatty Acid Metabolism
1. FAO10
   ATP + 9 Coenzyme A + 7 Flavin adenine dinucleotide oxidized + 8 H2O + 8 Nicotinamide adenine dinucleotide + Octadecenoate (n-C18:1) → 9 Acetyl-CoA + AMP + 7 Flavin adenine dinucleotide reduced + 8 H+ + 8 Nicotinamide adenine dinucleotide - reduced + Diphosphate  (cytosol)
2. FAS200
   3 H+ + Malonyl-CoA + 2 Nicotinamide adenine dinucleotide phosphate - reduced + Octadecanoate (n-C18:0) → CO2 + Coenzyme A + H2O + 2 Nicotinamide adenine dinucleotide phosphate + Arachidic acid  (cytosol)

Fructose and mannose metabolism
1. D Fructose 1 phosphate D glyceraldehyde 3 phosphate lyase, EC 4.1.2.13
   D-Fructose 1-phosphate ⇌ Dihydroxyacetone phosphate + D-Glyceraldehyde  (cytosol)
   Genes: WP_028264572.1
2. Mannose 1 phosphate guanylyltransferase, EC 2.7.7.13
   GTP + H+ + D-Mannose 1-phosphate → GDP-D-mannose + Diphosphate  (cytosol)
   Genes: WP_028264555.1

Energy Metabolism
1. Quinon:iron(III) oxidoreductase
   2 Fe3+ [extracellular space] + Ubiquinol [cytosol] → 2 Fe2+ [extracellular space] + 2 H+ [extracellular space] + Ubiquinone [cytosol]
2. NADH dehydrogenase
   3 H+ [cytosol] + Nicotinamide adenine dinucleotide - reduced [cytosol] + Ubiquinone [cytosol] → Nicotinamide adenine dinucleotide [cytosol] + 2 H+ [extracellular space] + Ubiquinol [cytosol]
   Genes: WP_028264340.1

Glyoxylate Metabolism
1. Glycerate kinase, EC 2.7.1.31
   ATP + (R)-Glycerate → 3-Phospho-D-glycerate + ADP + H+  (cytosol)

Glyoxylate and dicarboxylate metabolism
1. Glycolate oxidase, EC 1.1.3.15
   Glycolate + O2 → Glyoxylate + Hydrogen peroxide  (cytosol)
2. Serine-glyoxilate aminotransferase, EC 2.6.1.45
   Glyoxylate + L-Serine ⇌ Glycine + Hydroxypyruvate  (cytosol)

Glutathione metabolism
1. Glutathione peridoxase, EC 1.11.1.9
   2 Reduced glutathione + Hydrogen peroxide → Oxidized glutathione + 2 H2O  (cytosol)
   Genes: WP_028263985.1

Glycine, serine, alanine, and threonine metabolism
1. HSDx, EC 1.1.1.3
   L-Homoserine + Nicotinamide adenine dinucleotide ⇌ L-Aspartate 4-semialdehyde + H+ + Nicotinamide adenine dinucleotide - reduced  (cytosol)
   Genes: WP_028264041.1
2. Threonine aldolase, EC 4.1.2.5
   L-Threonine → Acetaldehyde + Glycine  (cytosol)
   Genes: WP_028264404.1

Central Metabolism
1. Inositol 2-dehydrogenase, EC 1.1.1.18
   Myo-Inositol + Nicotinamide adenine dinucleotide → H+ + Nicotinamide adenine dinucleotide - reduced + 2-Inosose  (cytosol)
   Genes: WP_028263516.1 or WP_084522275.1
2. Pyruvate,phosphate dikinase., EC 2.7.9.1
   ATP + Phosphate + Pyruvate → AMP + H+ + Phosphoenolpyruvate + Diphosphate  (cytosol)
   Genes: WP_028264289.1

Starch and sucrose metabolism
1. Alpha glucosidase, EC 3.2.1.20
   H2O + Maltose → 2 D-Glucose  (cytosol)
   Genes: WP_028263673.1

Vitamins and Cofactor Biosynthesis
1. 2C-methyl-D-erythritol 2,4 cyclodiphosphate dehydratase
   2-C-methyl-D-erythritol 2,4-cyclodiphosphate + H+ + Ferredoxin (reduced form 4:2) → 1-hydroxy-2-methyl-2-(E)-butenyl 4-diphosphate + H2O + Ferredoxin (oxidized form 4:2)  (cytosol)
   Genes: WP_028264271.1
2. Phosphopantothenate-cysteine ligase, EC 6.3.2.5
   D-4'-Phosphopantothenate + CTP + L-Cysteine → N-((R)-4-Phosphopantothenoyl)-L-cysteine + CDP + H+ + Phosphate  (cytosol)
   Genes: WP_028264255.1

NAD Metabolism
1. Nicotinate-mononucleotide adenylyltransferase, EC 6.3.5.1
   ATP + Deamino-NAD+ + L-Glutamine + H2O → AMP + L-Glutamate + H+ + Nicotinamide adenine dinucleotide + Diphosphate  (cytosol)
   Genes: WP_028263784.1 or WP_028264549.1
2. Purine nucleoside phosphorylase, EC 2.4.2.1
   Phosphate + N Ribosylnicotinamide C11H15N2O5 ⇌ H+ + Nicotinamide + Alpha-D-Ribose 1-phosphate  (cytosol)
   Genes: WP_028263902.1

Biomass and maintenance functions
1. Nucleoside-triphosphatase (ATP), EC 3.6.4.9
   ATP + H2O → ADP + H+ + Phosphate  (cytosol)
   Genes: WP_028263322.1 or WP_028263534.1 or WP_028263546.1
2. ATP maintenance requirement, EC 3.6.1.15, 3.6.1.3, 3.6.1.5
   ATP + H2O → ADP + H+ + Phosphate  (cytosol)
   Genes: none (spontaneous)

Nitrite metabolism
1. NTRARz
   Nitrate + Reduced thioredoxin → H2O + Nitrite + Oxidized thioredoxin  (cytosol)
   Genes: WP_028263852.1

TCA cycle
1. Pyruvate carboxylase, EC 6.4.1.1
   ATP + Bicarbonate + Pyruvate → ADP + H+ + Oxaloacetate + Phosphate  (cytosol)
   Genes: WP_028264240.1

Histidine metabolism
1. Phosphoribosylpyrophosphate synthetase, EC 2.7.6.1
   ATP + Alpha-D-Ribose 5-phosphate ⇌ AMP + H+ + 5-Phospho-alpha-D-ribose 1-diphosphate  (cytosol)
   Genes: WP_028263426.1

Calvin cycle/Pentose phosphate pathway
1. Phosphoribulokinase, EC 2.7.1.19
   ATP + D-Ribulose 5-phosphate → ADP + H+ + D-Ribulose 1,5-bisphosphate  (cytosol)

Carbon fixation
1. Ribulose-bisphosphate carboxylase, EC 4.1.1.39
   O2 + D-Ribulose 1,5-bisphosphate → 2-Phosphoglycolate + 3-Phospho-D-glycerate + 2 H+  (cytosol)

Oxidoreduction of electron transfer metabolites
1. Succinyl-coA reductase (NADPH), EC 1.2.1.76
   H+ + Nicotinamide adenine dinucleotide phosphate - reduced + Succinyl-CoA ⇌ Coenzyme A + Nicotinamide adenine dinucleotide phosphate + Succinic semialdehyde  (cytosol)

Phosphate and sulfur
1. Sulfite reductase  NADPH2, EC 1.8.1.2
   4 H+ + 3 Nicotinamide adenine dinucleotide phosphate - reduced + Sulfite → 3 H2O + Hydrogen sulfide + 3 Nicotinamide adenine dinucleotide phosphate  (cytosol)

Cofactor and Prosthetic Group Metabolism
1. Hydrogen peroxide reductase (thioredoxin), EC 1.11.1.16
   Hydrogen peroxide + Reduced thioredoxin → 2 H2O + Oxidized thioredoxin  (cytosol)
   Genes: WP_028263985.1

Tryptophan metabolism
1. Tryptophan transaminase, EC 2.6.1.27
   2-Oxoglutarate + L-Tryptophan ⇌ L-Glutamate + Indolepyruvate  (cytosol)
   Genes: WP_028264504.1